Organism: Holdemanella biformis DSM 3989. Proteins placed by automatic annotation (unreviewed entries).

Sub-pathway: GMP from XMP (L-Gln route)
Step 1 of 1: GMP synthase (glutamine-hydrolyzing) (EC 6.3.5.2). Genes: guaA (EUBIFOR_01657, B7CBT2)
  XMP + L-glutamine + ATP + H2O = GMP + L-glutamate + AMP + diphosphate + 2 H(+) [RHEA:11680]

Pathway: GMP biosynthesis (purine metabolism) in Holdemanella biformis DSM 3989.
